Ligand: SLURP1
Organism: Pan troglodytes

Receptors in cell-cell communication lists:
1. CHRNA7: listed by ConnectomeDB2025; inferred from the human pair; PMID 29545933